A KEGG organism pathway
Organism: Streptomyces flavusporus (Prokaryotes > Bacteria > Actinomycetota > Streptomyces)
Projected from a reference pathway through KEGG orthologs, so not all of it need apply to this organism.
Only part of this genome's gene assignments is listed here.

[Reactions]
  Dimethylallyl diphosphate + Isopentenyl diphosphate <=> Diphosphate + Geranyl diphosphate (R01658, EC 2.5.1.1). Catalysed by geranylgeranyl diphosphate synthase, type I: ACKTSN_06605.
  Geranyl diphosphate + Isopentenyl diphosphate <=> Diphosphate + trans,trans-Farnesyl diphosphate (R02003, EC 2.5.1.10). Catalysed by geranylgeranyl diphosphate synthase, type I: ACKTSN_06605.
  trans,trans-Farnesyl diphosphate + Isopentenyl diphosphate <=> Diphosphate + Geranylgeranyl diphosphate (R02061, EC 2.5.1.29). Catalysed by geranylgeranyl diphosphate synthase, type I: ACKTSN_06605.
  L-Tyrosine => (2S)-3-(4-Hydroxyphenyl)-2-isocyanopropanoate. L-Tyrosine + D-Ribulose 5-phosphate <=> (2S)-3-(4-Hydroxyphenyl)-2-isocyanopropanoate + Hydroxyacetone + Formaldehyde + Orthophosphate + H2O (R12150, EC 4.1.99.24). Catalysed by L-tyrosine isonitrile synthase: ACKTSN_15495.

This pathway is Biosynthesis of various other secondary metabolites - Streptomyces flavusporus.
KEGG pathway sflu00997
Class: Metabolism > Biosynthesis of other secondary metabolites
